Organism: Panicum virgatum
Source: SwitchgrassCyc enzyme list, placed on PMN pathways by enzyme name (computationally predicted pathway/genome database)

Reactions in order:
1. UDP-α-D-glucose + D-glucopyranose 6-phosphate => α,α-trehalose 6-phosphate + UDP + H+ (EC 2.4.1.15)
   enzyme: trehalose-6-phosphate synthase, encoded by Pavir.7KG121415, Pavir.6NG237500, Pavir.6NG117300, Pavir.6NG117100, Pavir.2KG302400, Pavir.2KG315835, Pavir.1NG512500, Pavir.1NG049900, Pavir.5NG478300, Pavir.3NG258187, Pavir.5NG496700, Pavir.3NG258177, Pavir.9KG540400, Pavir.6KG237100, Pavir.6KG247400, Pavir.6KG288206, Pavir.3KG349100, Pavir.3KG350100, Pavir.1KG014500, Pavir.1KG530100, Pavir.5KG539800, Pavir.5KG522100, Pavir.2NG323403, Pavir.2NG382600, Pavir.9NG840900, Pavir.2NG331406
2. α,α-trehalose 6-phosphate + H2O => α,α-trehalose + phosphate (EC 3.1.3.12)
   enzyme: trehalose-6-phosphate phosphatase, encoded by Pavir.9NG550470, Pavir.4KG215900, Pavir.6NG121400, Pavir.2KG422016, Pavir.6NG117100, Pavir.2KG302400, Pavir.2KG544700, Pavir.1NG497100, Pavir.2KG315835, Pavir.2KG329800, Pavir.1NG387800, Pavir.2KG544600, Pavir.5NG478300, Pavir.3NG258187, Pavir.9KG377800, Pavir.3NG035600, Pavir.9KG540400, Pavir.6KG247400, Pavir.9KG337100, Pavir.6KG241500, Pavir.3KG377427, Pavir.3KG350100, Pavir.1KG430100, Pavir.1KG530100, Pavir.1KG264552, Pavir.5KG539800, Pavir.2NG596120, Pavir.2NG323403, Pavir.2NG497000, Pavir.2NG382600, Pavir.2NG596100, Pavir.9NG840900, Pavir.2NG308500, Pavir.2NG331406, Pavir.4NG075200, Pavir.9NG482400

Genes (48): Pavir.7KG121415, Pavir.6NG237500, Pavir.6NG117300, Pavir.6NG117100, Pavir.2KG302400, Pavir.2KG315835, Pavir.1NG512500, Pavir.1NG049900, Pavir.5NG478300, Pavir.3NG258187, Pavir.5NG496700, Pavir.3NG258177, Pavir.9KG540400, Pavir.6KG237100, Pavir.6KG247400, Pavir.6KG288206, Pavir.3KG349100, Pavir.3KG350100, Pavir.1KG014500, Pavir.1KG530100, Pavir.5KG539800, Pavir.5KG522100, Pavir.2NG323403, Pavir.2NG382600, Pavir.9NG840900, Pavir.2NG331406, Pavir.9NG550470, Pavir.4KG215900, Pavir.6NG121400, Pavir.2KG422016, Pavir.2KG544700, Pavir.1NG497100, Pavir.2KG329800, Pavir.1NG387800, Pavir.2KG544600, Pavir.9KG377800, Pavir.3NG035600, Pavir.9KG337100, Pavir.6KG241500, Pavir.3KG377427, Pavir.1KG430100, Pavir.1KG264552, Pavir.2NG596120, Pavir.2NG497000, Pavir.2NG596100, Pavir.2NG308500, Pavir.4NG075200, Pavir.9NG482400

Pathway name: trehalose biosynthesis I

Identifier: TRESYN-PWY
Synonyms: trehalose biosynthesis
Pathway class: Trehalose Biosynthesis
Linked pathways: α,α-trehalose -> trehalose degradation II (cytosolic)
Evidence in the reference record: experimental

Summary (from the reference record of this pathway):
General Information: α,α-trehalose is a disaccharide widespread among microorganisms and invertebrates [PMID 4377836], where it plays a role in stress protection, particularly with regard to desiccation, freezing, and heat stress [PMID 2256682, 9302019]. Until recently, it was thought that plants did not produce trehalose. However, using GC-MS and NMR analysis, trehalose was shown to be produced in Arabidopsis [PMID 11520870]. In fact, an Arabidopsis mutant with a T-DNA insertion disrupting AtTPS1 is embryo lethal, indicating that trehalose synthesis plays an essential role in plants [PMID 11851922]. The biosynthesis pathway is the same for all species and comprises two steps: the formation of α,α-trehalose 6-phosphate from glucose and glucose 6-phosphate by a trehalose-6-phosphate synthase (TPS) and the conversion of this compound into trehalose by a trehalose-phosphatase (TPP). In Arabidopsis, a large number of genes were shown to be structurally related to both TPSs and TPPs [PMID 11701378], however, only a handful have been shown so far to possess those activities [PMID 11520870].
